# Glutathione metabolism - Streptomyces griseus
KEGG pathway sgr00480
Organism: Streptomyces griseus (Prokaryotes > Bacteria > Actinomycetota > Streptomyces)
Projected from a reference pathway through KEGG orthologs, so not all of it need apply to this organism.
Class: Metabolism > Metabolism of other amino acids

## Reactions
* L-Glutamate => gamma-L-Glutamyl-L-cysteine. ATP + L-Glutamate + L-Cysteine <=> ADP + Orthophosphate + gamma-L-Glutamyl-L-cysteine (R00894, EC 6.3.2.2). Catalysed by glutamate---cysteine ligase: SGR_695; glutamate---cysteine ligase / carboxylate-amine ligase: SGR_459.
* 5-Oxoproline => L-Glutamate. ATP + 5-Oxoproline + 2 H2O <=> ADP + Orthophosphate + L-Glutamate (R00251, EC 3.5.2.9). Catalysed by 5-oxoprolinase (ATP-hydrolysing): SGR_6121; 5-oxoprolinase (ATP-hydrolysing) subunit A: SGR_3193.
* Glutathione => Glutathione disulfide. Hydrogen peroxide + 2 Glutathione <=> Glutathione disulfide + 2 H2O (R00274, EC 1.11.1.9). Catalysed by glutathione peroxidase: SGR_6312.
* Glutathione => Cys-Gly + L-Glutamate. Glutathione + H2O <=> Cys-Gly + L-Glutamate (R00494, EC 3.4.19.13). Catalysed by gamma-glutamyltranspeptidase / glutathione hydrolase: SGR_1239.
* Cys-Gly => Glycine + L-Cysteine. Cys-Gly + H2O <=> L-Cysteine + Glycine (R00899, EC 3.4.11.1, 3.4.11.2). Catalysed by leucyl aminopeptidase: SGR_5331; aminopeptidase N: SGR_4885, SGR_4890, SGR_5510.
* Glutathione + L-Amino acid => (5-L-Glutamyl)-L-amino acid + Cys-Gly. Glutathione + L-Amino acid <=> Cys-Gly + (5-L-Glutamyl)-L-amino acid (R01262, EC 2.3.2.2). Catalysed by gamma-glutamyltranspeptidase / glutathione hydrolase: SGR_1239.
* R-S-Glutathione => R-S-Cysteinylglycine + L-Glutamate. R-S-Glutathione + H2O <=> R-S-Cysteinylglycine + L-Glutamate (R03916, EC 2.3.2.2). Catalysed by gamma-glutamyltranspeptidase / glutathione hydrolase: SGR_1239.
* R-S-Cysteinylglycine => S-Substituted L-cysteine + Glycine. R-S-Cysteinylglycine + H2O <=> S-Substituted L-cysteine + Glycine (R04951, EC 3.4.11.1, 3.4.11.2). Catalysed by leucyl aminopeptidase: SGR_5331; aminopeptidase N: SGR_4885, SGR_4890, SGR_5510.
* NADP+ => NADPH. Isocitrate + NADP+ <=> 2-Oxoglutarate + CO2 + NADPH + H+ (R00267, EC 1.1.1.42). Catalysed by isocitrate dehydrogenase: SGR_1224.
* NADP+ => NADPH. 6-Phospho-D-gluconate + NADP+ <=> D-Ribulose 5-phosphate + CO2 + NADPH + H+ (R01528, EC 1.1.1.44). Catalysed by 6-phosphogluconate dehydrogenase: SGR_3702, SGR_769.
* NADP+ => NADPH. beta-D-Glucose 6-phosphate + NADP+ <=> D-Glucono-1,5-lactone 6-phosphate + NADPH + H+ (R02736, EC 1.1.1.363, 1.1.1.49). Catalysed by glucose-6-phosphate 1-dehydrogenase: SGR_5586.
* Putrescine => Spermidine. S-Adenosylmethioninamine + Putrescine <=> 5'-Methylthioadenosine + Spermidine (R01920, EC 2.5.1.16). Catalysed by spermidine synthase: SGR_3422.
* Cadaverine => Aminopropylcadaverine. S-Adenosylmethioninamine + Cadaverine <=> 5'-Methylthioadenosine + Aminopropylcadaverine (R08359, EC 2.5.1.16). Catalysed by spermidine synthase: SGR_3422.
